Carbohydrate-active enzymes of one genome, by CAZy family (locus or protein name [GenBank protein]).
Glycoside Hydrolases (GH) in 66 proteins; GlycosylTransferases (GT) in 67 proteins; Carbohydrate Esterases (CE) in 5 proteins; Carbohydrate-Binding Modules (CBM) in 9 proteins

GH1 (2): PR016_13255 [WFS00113.1]; PR016_20105 (fragment) [WFS03575.1]
GH2 (3): PR016_15640 [WFS02902.1]; PR016_25810 [WFS04477.1]; PR016_08090 [WFS02550.1]
GH3 (2): PR016_20610 [WFS03083.1]; PR016_08655 (NagZ) [WFS02653.1]
GH4 (2): PR016_27660 [WFS04838.1]; PR016_27685 [WFS04583.1]
GH5 (3): PR016_21910 [WFS03298.1]; PR016_19845 [WFS03533.1]; PR016_17615 [WFS02934.1]
GH8 (1): PR016_18355 [WFS02950.1]
GH13 (7): PR016_11215 [WFR99728.1]; PR016_01260 [WFS01300.1]; PR016_21080 [WFS03162.1]; PR016_05605 (AmyA) [WFS02088.1]; PR016_28280 (TreS) [WFS04694.1]; PR016_22500 (GtfA) [WFS03990.1]; PR016_18380 (TreY) [WFS01021.1]
GH15 (1): PR016_08945 [WFS02707.1]
GH16 (2): PR016_22005 [WFS03309.1]; PR016_18300 [WFS01006.1]
GH19 (3): PR016_09225 [WFS02758.1]; PR016_02790 [WFS01578.1]; PR016_03645 [WFS01735.1]
GH23 (6): PR016_18880 [WFS03368.1]; PR016_04045 [WFS01809.1]; PR016_09895 [WFR99484.1]; PR016_18860 [WFS03676.1]; PR016_09925 [WFR99490.1]; PR016_23855 [WFS03809.1]
GH25 (3): PR016_02080 [WFS01450.1]; PR016_09945 [WFR99493.1]; PR016_24390 [WFS04220.1]
GH28 (1): PR016_26240 [WFS04555.1]
GH38 (1): PR016_21550 (fragment) [WFS03240.1]
GH42 (1): PR016_21380 [WFS03210.1]
GH43+CBM91 (1): PR016_08070 [WFS02546.1]
GH51 (1): PR016_27130 [WFS04743.1]
GH77 (1): PR016_07375 (MalQ) [WFS02417.1]
GH94 (1): PR016_12400 [WFR99949.1]
GH102 (1): PR016_16455 [WFS00686.1]
GH103 (4): PR016_16260 [WFS00651.1]; PR016_12900 [WFS00045.1]; PR016_09950 [WFR99494.1]; PR016_14085 [WFS00262.1]
GH106 (1): PR016_20570 [WFS03075.1]
GH127 (1): PR016_19270 [WFS03436.1]
GH144 (1): PR016_15525 [WFS02899.1]
GHnc (6): PR016_01155 [WFS02969.1]; PR016_22815 [WFS03955.1]; PR016_24065 [WFS04161.1]; PR016_28045 [WFS04649.1]; PR016_02765 [WFS01573.1]; PR016_23680 [WFS03783.1]
GHnc+GH13 (1): PR016_28275 [WFS04693.1]
GT1 (2): PR016_18405 [WFS01026.1]; PR016_18395 [WFS01024.1]
GT2 (13): PR016_18365 (BcsA) [WFS01018.1]; PR016_18265 [WFS00999.1]; PR016_00675 [WFS02964.1]; PR016_03950 [WFS01793.1]; PR016_27600 [WFS04828.1]; PR016_22035 [WFS03315.1]; PR016_18270 [WFS01000.1]; PR016_04860 [WFS01959.1]; PR016_09005 [WFS02719.1]; PR016_24090 [WFS04166.1]; PR016_21690 [WFS03265.1]; PR016_22075 [WFS03323.1]; PR016_18260 [WFS00998.1]
GT2+GT2 (1): PR016_21705 [WFS03268.1]
GT4 (20): PR016_21990 [WFS03672.1]; PR016_22060 [WFS03320.1]; PR016_21680 [WFS03263.1]; PR016_24595 [WFS04258.1]; PR016_10700 [WFR99635.1]; PR016_02500 [WFS01528.1]; PR016_22020 [WFS03312.1]; PR016_04830 [WFS01954.1]; PR016_24635 [WFS04266.1]; PR016_18455 [WFS01034.1]; PR016_18400 [WFS01025.1]; PR016_18275 [WFS01001.1]; PR016_24625 [WFS04264.1]; PR016_11255 [WFS02858.1]; PR016_04815 [WFS01952.1]; PR016_09705 [WFR99447.1]; PR016_24605 [WFS04260.1]; PR016_15635 [WFS02901.1]; PR016_21345 [WFS03205.1]; PR016_22120 [WFS03982.1]
GT4+GH1 (1): PR016_02505 [WFS01529.1]
GT4+GTnc (1): PR016_22045 [WFS03317.1]
GT5 (1): PR016_13080 (GlgA) [WFS00079.1]
GT8 (1): PR016_12460 [WFR99961.1]
GT19 (1): PR016_06520 (LpxB) [WFS02263.1]
GT20 (1): PR016_18135 (OtsA) [WFS00975.1]
GT25 (4): PR016_20015 [WFS03562.1]; PR016_13625 [WFS00181.1]; PR016_17625 [WFS00890.1]; PR016_01385 [WFS01321.1]
GT28 (1): PR016_09835 (MurG) [WFR99473.1]
GT30 (1): PR016_01755 (WaaA) [WFS01387.1]
GT35 (1): PR016_13065 [WFS00076.1]
GT41 (2): PR016_01105 [WFS01271.1]; PR016_12990 [WFS00061.1]
GT51 (5): PR016_03620 [WFS01731.1]; PR016_15850 (MtgA) [WFS02906.1]; PR016_08955 (PbpC) [WFS02709.1]; PR016_05405 [WFS02056.1]; PR016_13905 [WFS00228.1]
GT73 (1): PR016_10705 [WFR99636.1]
GT83 (1): PR016_03945 [WFS01792.1]
GT84+GH189+GH94 (1): PR016_15960 [WFS00600.1]
GT119 (1): PR016_09840 (FtsW) [WFR99474.1]
GT121 (2): PR016_18550 [WFS01053.1]; PR016_01395 [WFS01323.1]
GTnc (4): PR016_17525 [WFS00872.1]; PR016_02490 [WFS01527.1]; PR016_01885 [WFS01412.1]; PR016_21775 (PseG) [WFS03278.1]
CE4 (1): PR016_11400 (PuuE) [WFR99763.1]
CE9 (3): PR016_15705 (NagA) [WFS00555.1]; PR016_10385 (fragment) [WFR99576.1]; PR016_10380 (fragment) [WFR99575.1]
CE11 (1): PR016_09795 (LpxC) [WFR99465.1]
CBM48+GH13 (5): PR016_28285 (GlgB) [WFS04695.1]; PR016_13070 (GlgB) [WFS00077.1]; PR016_13090 (GlgX) [WFS00081.1]; PR016_18470 (GlgX) [WFS01037.1]; PR016_17270 (TreZ) [WFS00823.1]
CBM50 (2): PR016_04220 [WFS01839.1]; PR016_12840 [WFS00033.1]
CBM50+CBM50 (1): PR016_08615 [WFS02646.1]

Name of this entry: Rhizobium tumorigenes 932.